# Chromatin organisation > post-translational histone modification > histone acetylation > NuA4 histone acetyltransferase complex

Organism: Solanum lycopersicum
Source: MapMan bin assignment (PLAZA 5.0)

Chromatin organisation > post-translational histone modification > histone acetylation > NuA4 histone acetyltransferase complex > Piccolo module (7):
- LOC101245213 (PHD finger protein ING2)
- LOC101251224 (PHD finger protein ING1)
- LOC101252026 (uncharacterized LOC101252026)
- LOC101252527 (uncharacterized LOC101252527)
- LOC101253542 (uncharacterized LOC101253542)
- LOC101257133 (histone acetyltransferase of the MYST family 1)
- LOC101258428 (uncharacterized LOC101258428)

Chromatin organisation > post-translational histone modification > histone acetylation > NuA4 histone acetyltransferase complex > assembly platform (3):
- LOC101258912 (uncharacterized LOC101258912)
- Solyc06g083420.3
- Solyc09g060080.4

Chromatin organisation > post-translational histone modification > histone acetylation > NuA4 histone acetyltransferase complex > TINTIN module (4):
- LOC101243988 (MRG family protein)
- LOC101245761 (uncharacterized LOC101245761)
- LOC101249778 (nuA4 complex subunit EAF3 homolog)
- LOC104647322 (uncharacterized LOC104647322)

Chromatin organisation > post-translational histone modification > histone acetylation > NuA4 histone acetyltransferase complex > helicase component RVB (3):
LOC101256745, LOC101262595, Solyc06g062350.4

Chromatin organisation > post-translational histone modification > histone acetylation > NuA4 histone acetyltransferase complex > module shared with NuA4/SWR1 complexes (4):
- LOC101248968 (transcription initiation factor TFIID subunit 14b)
- LOC101257425 (transcription initiation factor TFIID subunit 14b)
- LOC101260909 (actin-related protein 4)
- LOC101262045 (SWR1-complex protein 4)

Identifier: 12.3.1.1
Parent bin: Chromatin organisation > post-translational histone modification > histone acetylation
Child terms with annotated genes: Chromatin organisation > post-translational histone modification > histone acetylation > NuA4 histone acetyltransferase complex > Piccolo module (7); Chromatin organisation > post-translational histone modification > histone acetylation > NuA4 histone acetyltransferase complex > assembly platform (3); Chromatin organisation > post-translational histone modification > histone acetylation > NuA4 histone acetyltransferase complex > TINTIN module (4); Chromatin organisation > post-translational histone modification > histone acetylation > NuA4 histone acetyltransferase complex > helicase component RVB (3); Chromatin organisation > post-translational histone modification > histone acetylation > NuA4 histone acetyltransferase complex > module shared with NuA4/SWR1 complexes (4)
